One subsystem of 1914243.6 (emmamglass/ProbioticsAndWomensHealth), a genome-scale metabolic model of Citrobacter europaeus: 9 reactions and 14 genes.
The model file names no subsystems; reactions are grouped by the subsystem or pathway that their identifiers have in BiGG, VMH, KEGG or MetaCyc, so a group may be only a fragment of its pathway.
Gene identifiers with a prefix, such as cbra:A6J81_00505, appear to be sequence matches in KEGG and can belong to other species.

1. Hydroxyethylthiazole Kinase, EC 2.7.1.50
   4-Methyl-5--2-hydroxyethyl-thiazole + ATP ⇌ 4-Methyl-5--2-phosphoethyl-thiazole + ADP + H+  (cytosol)
   Genes: cbra:A6J81_00505

2. Tmp-Ppase, EC 2.5.1.3
   4-Amino-2-methyl-5-diphosphomethylpyrimidine + H+ + 4-Methyl-5--2-phosphoethyl-thiazole ⇌ PPi + Thiamine phosphate  (cytosol)
   Genes: cbra:A6J81_15720

3. Rxnqt-4191.D, EC 3.1.3.-, 3.1.3.100, 3.1.3.2
   Thiamine phosphate + H2O → Thiamin + Phosphate + H+  (cytosol)
   Genes: cbra:A6J81_14700 or bba:Bd3653 or llm:llmg_1854 or psuu:Psuf_007680 or cbra:A6J81_11345

4. Thiamin Diphosphate Phosphohydrolase, EC 3.6.1.15
   H2O + TPP ⇌ Phosphate + H+ + Thiamine phosphate  (cytosol)
   Genes: cbra:A6J81_14700 or psuu:Psuf_007680

5. ATP:thiamine phosphotransferase, EC 2.7.1.89
   ADP + Thiamine phosphate → ATP + Thiamin  (cytosol)
   Genes: cbra:A6J81_06915

6. ATP:thiamin-phosphate phosphotransferase, EC 2.7.4.16
   ATP + Thiamine phosphate → ADP + TPP  (cytosol)
   Genes: metk:FVF72_04605 or bwh:A9C19_18515 or cbra:A6J81_11135

7. 1-Deoxy-D-Xylulose-5-Phosphate Synthase, EC 2.2.1.7
   Pyruvate + H+ + Glyceraldehyde3-phosphate → 1-deoxy-D-xylulose5-phosphate + CO2  (cytosol)
   Genes: cbra:A6J81_11120

8. Hydroxymethylpyrimidine Kinase (Phosphorylating), EC 2.7.1.49
   Toxopyrimidine + ATP ⇌ ADP + H+ + 4-Amino-5-phosphomethyl-2-methylpyrimidine  (cytosol)
   Genes: pit:PIN17_A0736 or cbra:A6J81_00510

9. Hydroxymethylpyrimidine Phosphokinase, EC 2.7.4.7
   4-Amino-5-phosphomethyl-2-methylpyrimidine + ATP ⇌ ADP + 4-Amino-2-methyl-5-diphosphomethylpyrimidine  (cytosol)
   Genes: pit:PIN17_A0736 or cbra:A6J81_00510

Genes: cbra:A6J81_00505, cbra:A6J81_14700, bba:Bd3653, llm:llmg_1854, psuu:Psuf_007680, cbra:A6J81_11345, cbra:A6J81_11120, cbra:A6J81_06915, cbra:A6J81_15720, metk:FVF72_04605, bwh:A9C19_18515, cbra:A6J81_11135, pit:PIN17_A0736, cbra:A6J81_00510

Subsystem: Thiamine metabolism